Fatty Acid Degradation in unclassified Clostridiales 5 (metagenomic species pangenome msp_0541)
Subsystem of Gut microbiome atlas model msp_0541, a genome-scale metabolic model of unclassified Clostridiales 5 (metagenomic species pangenome msp_0541). It holds 11 reactions.
The model file names no subsystems; reactions are grouped by the subsystem or pathway that their identifiers have in BiGG, VMH, KEGG or MetaCyc, so a group may be only a fragment of its pathway.

1. Acetyl-CoA:acetyl-CoA C-acetyltransferase, EC 2.3.1.16, 2.3.1.9
   CoA + Acetoacetyl-CoA → 2 Acetyl-CoA  (cytosol)

2. Palmitoyl-CoA:oxygen 2-oxidoreductase, EC 1.3.3.6, 1.3.99.3, 1.3.99.13, 1.3.99.-
   FADH2 + (2E)-Hexadecenoyl-CoA → FAD + Palmitoyl-CoA  (cytosol)

3. (S)-3-Hydroxybutanoyl-CoA hydro-lyase, EC 4.2.1.17
   (S)-3-Hydroxybutyryl-CoA ⇌ H2O + Crotonyl-CoA  (cytosol)

4. Butanoyl-CoA:oxygen 2-oxidoreductase, EC 1.3.3.6, 1.3.99.2, 1.3.99.3, 1.3.99.-
   Crotonyl-CoA + FADH2 → FAD + Butyryl-CoA  (cytosol)

5. Octanoyl-CoA:oxygen 2-oxidoreductase, EC 1.3.3.6, 1.3.99.3, 1.3.99.13, 1.3.99.-
   FADH2 + (2E)-Octenoyl-CoA → FAD + Octanoyl-CoA  (cytosol)

6. Lauroyl-CoA:(acceptor) 2,3-oxidoreductase, EC 1.3.3.6, 1.3.99.3, 1.3.99.13, 1.3.99.-
   FADH2 + (2E)-Dodecenoyl-CoA → FAD + Lauroyl-CoA  (cytosol)

7. Tetradecanoyl-CoA:(acceptor) 2,3-oxidoreductase, EC 1.3.3.6, 1.3.99.3, 1.3.99.13, 1.3.99.-
   FADH2 + (2E)-Tetradecenoyl-CoA → FAD + Myristoyl-CoA  (cytosol)

8. Hexanoyl-CoA:(acceptor) 2,3-oxidoreductase, EC 1.3.3.6, 1.3.99.2, 1.3.99.3, 1.3.99.13, 1.3.99.-
   FADH2 + (2E)-Hexenoyl-CoA → FAD + Hexanoyl-CoA  (cytosol)

9. Decanoyl-CoA:(acceptor) 2,3-oxidoreductase, EC 1.3.3.6, 1.3.99.3, 1.3.99.13, 1.3.99.-
   FADH2 + (2E)-Decenoyl-CoA → FAD + Decanoyl-CoA  (cytosol)

10. primary_alcohol:NAD+ oxidoreductase, EC 1.1.1.1, 1.1.1.71
   NADH + H+ + RCHO → NAD + 1-Alcohol  (cytosol)

11. Rubredoxin:NAD+ oxidoreductase, EC 1.18.1.1, 1.18.1.4
   NAD + Reduced rubredoxin ⇌ NADH + H+ + Oxidized rubredoxin  (cytosol)